Organism: Zostera marina
Source: MapMan bin assignment (PLAZA 5.0)

Genes assigned to this bin (1):
- Zosma04g20290

MapMan bin: Protein homeostasis > proteolysis > cysteine-type peptidase activities > C50-class protease separase (AESP)
Identifier: 19.4.1.6
Parent bin: Protein homeostasis > proteolysis > cysteine-type peptidase activities
